IMP biosynthesis via salvage pathway in Corynebacterium jeikeium K411

Class: Purine metabolism. Proteins placed by automatic annotation (unreviewed entries).

Sub-pathway: IMP from hypoxanthine
Step 1 of 1: hypoxanthine phosphoribosyltransferase (EC 2.4.2.8). Genes: hpt (jk0277, Q4JXM8)
  GMP + diphosphate = guanine + 5-phospho-alpha-D-ribose 1-diphosphate [RHEA:25424]
  IMP + diphosphate = hypoxanthine + 5-phospho-alpha-D-ribose 1-diphosphate [RHEA:17973]
